DNA replication in Glycomyces albidus

Class: Genetic information processing. Proteins placed by automatic annotation (unreviewed entries).

Member: ribonucleoside-diphosphate reductase (EC 1.17.4.1). Genes: GFD30_06085 (A0A6L5G661), GFD30_06090 (A0A6L5G6C7)
  a 2'-deoxyribonucleoside 5'-diphosphate + [thioredoxin]-disulfide + H2O = a ribonucleoside 5'-diphosphate + [thioredoxin]-dithiol [RHEA:23252]
